Citrate cycle (TCA cycle) in Lachancea thermotolerans
Subsystem of ecModel_batch_curated (Yeast-Species-GEMs, ec_Lachancea_thermotolerans_GEM), a genome-scale metabolic model of Lachancea thermotolerans. It holds 51 reactions and 32 genes.

1. isocitrate dehydrogenase (NADP+), peroxisomal (r_0661), EC 1.1.1.42
   isocitrate + NADP(+) → 2-oxoglutarate + carbon dioxide + NADPH  (peroxisome)
   Genes: IDP3

2. glycine cleavage system (No1) (r_0501No1)
   L-glycine [mitochondrion] + NAD [mitochondrion] + THF [mitochondrion] + 3.0899e-07 prot_C5DBI9 [cytoplasm] + 3.0899e-07 prot_C5DEC3 [cytoplasm] + 3.0899e-07 prot_C5DFY8 [cytoplasm] + 3.0899e-07 prot_C5E278 [cytoplasm] → 5,10-methylenetetrahydrofolate [mitochondrion] + ammonium [mitochondrion] + carbon dioxide [mitochondrion] + NADH [mitochondrion]
   Genes: GCV3 and GCV1 and LPD1 and GCV2

3. pyruvate carboxylase (No1) (r_0958No1)
   ATP + bicarbonate + pyruvate + 4.6296e-06 prot_C5E2P3 → ADP + H+ + oxaloacetate + phosphate  (cytoplasm)
   Genes: PYC2

4. phosphoenolpyruvate carboxykinase (r_0884), EC 4.1.1.49
   ATP + oxaloacetate → ADP + carbon dioxide + phosphoenolpyruvate  (cytoplasm)
   Genes: PCK1

5. malate dehydrogenase, cytoplasmic (reversible) (r_0714_REV), EC 1.1.1.37
   H+ + NADH + oxaloacetate → (S)-malate + NAD  (cytoplasm)
   Genes: MDH2

6. malate dehydrogenase, cytoplasmic (r_0714), EC 1.1.1.37
   (S)-malate + NAD → H+ + NADH + oxaloacetate  (cytoplasm)
   Genes: MDH2

7. fumarase, cytoplasmic (reversible) (r_0452_REV), EC 4.2.1.2
   (S)-malate → fumarate + H2O  (cytoplasm)
   Genes: FUM1

8. fumarase, cytoplasmic (r_0452), EC 4.2.1.2
   fumarate + H2O → (S)-malate  (cytoplasm)
   Genes: FUM1

9. pyruvate dehydrogenase (No1) (r_0961No1)
   coenzyme A [mitochondrion] + NAD [mitochondrion] + pyruvate [mitochondrion] + 3.9739e-06 prot_C5DBI9 [cytoplasm] + 3.9739e-06 prot_C5DCC4 [cytoplasm] + 3.9739e-06 prot_C5DMH5 [cytoplasm] + 3.9739e-06 prot_C5DN45 [cytoplasm] + 3.9739e-06 prot_C5E2N9 [cytoplasm] → acetyl-CoA [mitochondrion] + carbon dioxide [mitochondrion] + NADH [mitochondrion]
   Genes: PDB1 and PDA1 and LPD1 and PDX1 and LAT1

10. citrate synthase (r_0300), EC 2.3.3.1
   acetyl-CoA + H2O + oxaloacetate → citrate + coenzyme A + H+  (mitochondrion)
   Genes: CIT1

11. citrate to cis-aconitate(3-) (r_0302), EC 4.2.1.3
   citrate → cis-aconitate + H2O  (mitochondrion)
   Genes: ACO1

12. cis-aconitate(3-) to isocitrate (r_0280), EC 4.2.1.3
   cis-aconitate + H2O → isocitrate  (mitochondrion)
   Genes: ACO1

13. isocitrate dehydrogenase (NAD+) (r_0658), EC 1.1.1.41
   isocitrate + NAD → 2-oxoglutarate + carbon dioxide + NADH  (mitochondrion)
   Genes: IDH1 and IDH2

14. oxoglutarate dehydrogenase (lipoamide) (No1) (r_0832No1)
   2-oxoglutarate [mitochondrion] + H+ [mitochondrion] + lipoamide [mitochondrion] + 4.2801e-07 prot_C5DBI9 [cytoplasm] + 4.2801e-07 prot_C5DMI7 [cytoplasm] + 4.2801e-07 prot_C5DMW4 [cytoplasm] → carbon dioxide [mitochondrion] + S(8)-succinyldihydrolipoamide [mitochondrion]
   Genes: KGD2 and LPD1 and KGD1

15. oxoglutarate dehydrogenase (dihydrolipoamide S-succinyltransferase) (No1) (r_0831No1)
   coenzyme A [mitochondrion] + S(8)-succinyldihydrolipoamide [mitochondrion] + 3.0899e-07 prot_C5DBI9 [cytoplasm] + 3.0899e-07 prot_C5DMI7 [cytoplasm] + 3.0899e-07 prot_C5DMW4 [cytoplasm] → dihydrolipoamide [mitochondrion] + succinyl-CoA [mitochondrion]
   Genes: KGD2 and LPD1 and KGD1

16. glycine-cleavage complex (lipoamide) (arm) (arm_r_0505)
   dihydrolipoamide + NAD → pmet_r_0505  (mitochondrion)
   Genes: (GCV3 and GCV1 and LPD1 and GCV2) or (KGD2 and LPD1 and KGD1)

17. glycine-cleavage complex (lipoamide) (No1) (r_0505No1)
   3.0899e-07 prot_C5DBI9 [cytoplasm] + 3.0899e-07 prot_C5DEC3 [cytoplasm] + 3.0899e-07 prot_C5DFY8 [cytoplasm] + 3.0899e-07 prot_C5E278 [cytoplasm] + pmet_r_0505 [mitochondrion] → H+ [mitochondrion] + lipoamide [mitochondrion] + NADH [mitochondrion]
   Genes: GCV3 and GCV1 and LPD1 and GCV2

18. glycine-cleavage complex (lipoamide) (No1) (r_0504No1)
   H+ [mitochondrion] + L-glycine [mitochondrion] + lipoamide [mitochondrion] + 4.2801e-07 prot_C5DBI9 [cytoplasm] + 4.2801e-07 prot_C5DEC3 [cytoplasm] + 4.2801e-07 prot_C5DFY8 [cytoplasm] + 4.2801e-07 prot_C5E278 [cytoplasm] → carbon dioxide [mitochondrion] + S(8)-aminomethyldihydrolipoamide [mitochondrion]
   Genes: GCV3 and GCV1 and LPD1 and GCV2

19. glycine-cleavage system (lipoamide) (No1) (r_0509No1)
   S(8)-aminomethyldihydrolipoamide [mitochondrion] + THF [mitochondrion] + 3.0899e-07 prot_C5DBI9 [cytoplasm] + 3.0899e-07 prot_C5DEC3 [cytoplasm] + 3.0899e-07 prot_C5DFY8 [cytoplasm] + 3.0899e-07 prot_C5E278 [cytoplasm] → 5,10-methylenetetrahydrofolate [mitochondrion] + ammonium [mitochondrion] + dihydrolipoamide [mitochondrion]
   Genes: GCV3 and GCV1 and LPD1 and GCV2

20. glycine-cleavage complex (lipoamide) (No2) (r_0505No2)
   3.0899e-07 prot_C5DBI9 [cytoplasm] + pmet_r_0505 [mitochondrion] + 3.0899e-07 prot_C5DMI7 [cytoplasm] + 3.0899e-07 prot_C5DMW4 [cytoplasm] → H+ [mitochondrion] + lipoamide [mitochondrion] + NADH [mitochondrion]
   Genes: KGD2 and LPD1 and KGD1

21. succinate-CoA ligase (ADP-forming) (No1) (r_1022No1)
   ADP [mitochondrion] + phosphate [mitochondrion] + succinyl-CoA [mitochondrion] + 1.382e-06 prot_C5DLP8 [cytoplasm] + 1.382e-06 prot_C5E1Z5 [cytoplasm] → ATP [mitochondrion] + coenzyme A [mitochondrion] + succinate [mitochondrion]
   Genes: LSC2 and LSC1

22. succinate dehydrogenase (ubiquinone-6) (arm) (arm_r_1021)
   succinate + ubiquinone-6 → pmet_r_1021  (mitochondrion)
   Genes: (SDH4 and YJL045W and SDH3 and SDH2) or (SDH4 and SDH3 and SDH1 and SDH2) or (SHH4 and YJL045W and SDH3 and SDH2)

23. succinate dehydrogenase (ubiquinone-6) (No1) (r_1021No1)
   pmet_r_1021 [mitochondrion] + 1.6633e-06 prot_C5DGD0 [cytoplasm] + 1.6633e-06 prot_C5DHN3 [cytoplasm] + 1.6633e-06 prot_C5DL04 [cytoplasm] → fumarate [mitochondrion] + ubiquinol-6 [mitochondrion]
   Genes: SDH4 and SDH3 and SDH2

24. fumarase (r_0451), EC 4.2.1.2
   fumarate + H2O → (S)-malate  (mitochondrion)
   Genes: FUM1

25. fumarase (reversible) (r_0451_REV), EC 4.2.1.2
   (S)-malate → fumarate + H2O  (mitochondrion)
   Genes: FUM1

26. succinate dehydrogenase (ubiquinone-6) (reversible) (arm) (arm_r_1021_REV)
   fumarate + ubiquinol-6 → pmet_r_1021_REV  (mitochondrion)
   Genes: (SDH4 and YJL045W and SDH3 and SDH2) or (SDH4 and SDH3 and SDH1 and SDH2) or (SHH4 and YJL045W and SDH3 and SDH2)

27. succinate dehydrogenase (ubiquinone-6) (reversible) (No1) (r_1021_REVNo1)
   3.4897e-06 prot_C5DGD0 [cytoplasm] + 3.4897e-06 prot_C5DHN3 [cytoplasm] + 3.4897e-06 prot_C5DL04 [cytoplasm] + pmet_r_1021_REV [mitochondrion] → succinate [mitochondrion] + ubiquinone-6 [mitochondrion]
   Genes: SDH4 and SDH3 and SDH2

28. succinate dehydrogenase (ubiquinone-6) (reversible) (No2) (r_1021_REVNo2)
   3.4897e-06 prot_C5DGD0 [cytoplasm] + 3.4897e-06 prot_C5DHN3 [cytoplasm] + 3.4897e-06 prot_C5DL04 [cytoplasm] + 3.4897e-06 prot_C5DMB5 [cytoplasm] + pmet_r_1021_REV [mitochondrion] → succinate [mitochondrion] + ubiquinone-6 [mitochondrion]
   Genes: SDH4 and SDH3 and SDH1 and SDH2

29. succinate dehydrogenase (ubiquinone-6) (reversible) (No3) (r_1021_REVNo3)
   3.4897e-06 prot_C5DGD0 [cytoplasm] + 3.4897e-06 prot_C5DHN3 [cytoplasm] + pmet_r_1021_REV [mitochondrion] → succinate [mitochondrion] + ubiquinone-6 [mitochondrion]
   Genes: SDH3 and SDH2

30. malate dehydrogenase (No1) (r_0713No1)
   (S)-malate [mitochondrion] + NAD [mitochondrion] + 1.5432e-05 prot_C5DDI2 [cytoplasm] → H+ [mitochondrion] + NADH [mitochondrion] + oxaloacetate [mitochondrion]
   Genes: MDH1

31. malate dehydrogenase (reversible) (No1) (r_0713_REVNo1)
   H+ [mitochondrion] + NADH [mitochondrion] + oxaloacetate [mitochondrion] + 3.2413e-08 prot_C5DDI2 [cytoplasm] → (S)-malate [mitochondrion] + NAD [mitochondrion]
   Genes: MDH1

32. succinate dehydrogenase (ubiquinone-6) (No2) (r_1021No2)
   pmet_r_1021 [mitochondrion] + 1.6633e-06 prot_C5DGD0 [cytoplasm] + 1.6633e-06 prot_C5DHN3 [cytoplasm] + 1.6633e-06 prot_C5DL04 [cytoplasm] + 1.6633e-06 prot_C5DMB5 [cytoplasm] → fumarate [mitochondrion] + ubiquinol-6 [mitochondrion]
   Genes: SDH4 and SDH3 and SDH1 and SDH2

33. succinate dehydrogenase (ubiquinone-6) (No3) (r_1021No3)
   pmet_r_1021 [mitochondrion] + 1.6633e-06 prot_C5DGD0 [cytoplasm] + 1.6633e-06 prot_C5DHN3 [cytoplasm] → fumarate [mitochondrion] + ubiquinol-6 [mitochondrion]
   Genes: SDH3 and SDH2

34. cis-aconitate(3-) to isocitrate (reversible) (r_0280_REV), EC 4.2.1.3
   isocitrate → cis-aconitate + H2O  (mitochondrion)
   Genes: ACO1

35. citrate to cis-aconitate(3-) (reversible) (r_0302_REV), EC 4.2.1.3
   cis-aconitate + H2O → citrate  (mitochondrion)
   Genes: ACO1

36. isocitrate dehydrogenase (No1) (r_2131No1)
   isocitrate [mitochondrion] + NADP(+) [mitochondrion] + 4.7646e-06 prot_C5E3B7 [cytoplasm] → 2-oxoglutarate [mitochondrion] + carbon dioxide [mitochondrion] + NADPH [mitochondrion]
   Genes: IDP1

37. tetrahydrofolate aminomethyltransferase (No1) (r_1030No1)
   5,10-methenyl-THF [mitochondrion] + H2O [mitochondrion] + 3.0899e-07 prot_C5DBI9 [cytoplasm] + 3.0899e-07 prot_C5DEC3 [cytoplasm] + 3.0899e-07 prot_C5DFY8 [cytoplasm] + 3.0899e-07 prot_C5E278 [cytoplasm] → 5-formyltetrahydrofolic acid [mitochondrion] + H+ [mitochondrion]
   Genes: GCV3 and GCV1 and LPD1 and GCV2

38. citrate synthase, peroxisomal (r_0301), EC 2.3.3.16
   acetyl-CoA + H2O + oxaloacetate → citrate + coenzyme A + H+  (peroxisome)
   Genes: CIT2

39. citrate to cis-aconitate(3-), cytoplasmic (r_0303), EC 4.2.1.3
   citrate → cis-aconitate + H2O  (cytoplasm)
   Genes: ACO1

40. cis-aconitate(3-) to isocitrate (r_2305), EC 4.2.1.3
   cis-aconitate + H2O → isocitrate  (cytoplasm)
   Genes: ACO1

41. isocitrate dehydrogenase (NADP) (r_0659), EC 1.1.1.42
   isocitrate + NADP(+) → 2-oxoglutarate + carbon dioxide + NADPH  (cytoplasm)
   Genes: IDP2

42. isocitrate dehydrogenase (NADP) (reversible) (r_0659_REV), EC 1.1.1.42
   2-oxoglutarate + carbon dioxide + NADPH → isocitrate + NADP(+)  (cytoplasm)
   Genes: IDP2

43. cis-aconitate(3-) to isocitrate (reversible) (r_2305_REV), EC 4.2.1.3
   isocitrate → cis-aconitate + H2O  (cytoplasm)
   Genes: ACO1

44. citrate to cis-aconitate(3-), cytoplasmic (reversible) (r_0303_REV), EC 4.2.1.3
   cis-aconitate + H2O → citrate  (cytoplasm)
   Genes: ACO1

45. glycine-cleavage complex (lipoylprotein) (No1) (r_0506No1)
   H+ [mitochondrion] + L-glycine [mitochondrion] + lipoylprotein [mitochondrion] + 3.0899e-07 prot_C5DBI9 [cytoplasm] + 3.0899e-07 prot_C5DEC3 [cytoplasm] + 3.0899e-07 prot_C5DFY8 [cytoplasm] + 3.0899e-07 prot_C5E278 [cytoplasm] → carbon dioxide [mitochondrion] + S(8)-aminomethyldihydrolipoylprotein [mitochondrion]
   Genes: GCV3 and GCV1 and LPD1 and GCV2

46. glycine-cleavage complex (lipoylprotein) (No1) (r_0507No1)
   S(8)-aminomethyldihydrolipoylprotein [mitochondrion] + THF [mitochondrion] + 3.0899e-07 prot_C5DBI9 [cytoplasm] + 3.0899e-07 prot_C5DEC3 [cytoplasm] + 3.0899e-07 prot_C5DFY8 [cytoplasm] + 3.0899e-07 prot_C5E278 [cytoplasm] → 5,10-methylenetetrahydrofolate [mitochondrion] + ammonium [mitochondrion] + dihydrolipoylprotein [mitochondrion]
   Genes: GCV3 and GCV1 and LPD1 and GCV2

47. glycine-cleavage complex (lipoylprotein) (No1) (r_0508No1)
   dihydrolipoylprotein [mitochondrion] + NAD [mitochondrion] + 3.0899e-07 prot_C5DBI9 [cytoplasm] + 3.0899e-07 prot_C5DEC3 [cytoplasm] + 3.0899e-07 prot_C5DFY8 [cytoplasm] + 3.0899e-07 prot_C5E278 [cytoplasm] → H+ [mitochondrion] + lipoylprotein [mitochondrion] + NADH [mitochondrion]
   Genes: GCV3 and GCV1 and LPD1 and GCV2

48. itaconate-CoA ligase (ADP-forming) (No1) (r_0668No1)
   ATP [mitochondrion] + coenzyme A [mitochondrion] + itaconate [mitochondrion] + 4.7241e-06 prot_C5DLP8 [cytoplasm] + 4.7241e-06 prot_C5E1Z5 [cytoplasm] → ADP [mitochondrion] + itaconyl-CoA [mitochondrion] + phosphate [mitochondrion]
   Genes: LSC2 and LSC1

49. itaconate-CoA ligase (ADP-forming) (reversible) (No1) (r_0668_REVNo1)
   ADP [mitochondrion] + itaconyl-CoA [mitochondrion] + phosphate [mitochondrion] + 1.2626e-05 prot_C5DLP8 [cytoplasm] + 1.2626e-05 prot_C5E1Z5 [cytoplasm] → ATP [mitochondrion] + coenzyme A [mitochondrion] + itaconate [mitochondrion]
   Genes: LSC2 and LSC1

50. malate dehydrogenase, peroxisomal (No1) (r_0715No1)
   (S)-malate [peroxisome] + NAD [peroxisome] + 1.5432e-05 prot_C5DI45 [cytoplasm] → H+ [peroxisome] + NADH [peroxisome] + oxaloacetate [peroxisome]
   Genes: MDH3

51. malate dehydrogenase, peroxisomal (reversible) (No1) (r_0715_REVNo1)
   H+ [peroxisome] + NADH [peroxisome] + oxaloacetate [peroxisome] + 3.2413e-08 prot_C5DI45 [cytoplasm] → (S)-malate [peroxisome] + NAD [peroxisome]
   Genes: MDH3

Genes: ACO1, CIT1, CIT2, FUM1, IDH1, IDH2, IDP2, IDP3, MDH2, PCK1, GCV3, GCV1, LPD1, GCV2, KGD2, KGD1, LSC2, LSC1, MDH1, MDH3, PYC2, PDB1, PDA1, PDX1, LAT1, SDH4, YJL045W, SDH3, SDH2, SDH1, SHH4, IDP1